# Teichoic acid biosynthesis - Mycobacterium senriense
KEGG pathway mser00552
Organism: Mycobacterium senriense (Prokaryotes > Bacteria > Actinomycetota > Mycobacterium)
Projected from a reference pathway through KEGG orthologs, so not all of it need apply to this organism.
Only part of this genome's gene assignments is listed here.
Class: Metabolism > Glycan biosynthesis and metabolism

[Reactions]
  di-trans,poly-cis-Undecaprenyl diphosphate => di-trans,poly-cis-Undecaprenyl phosphate. di-trans,poly-cis-Undecaprenyl diphosphate + H2O <=> di-trans,poly-cis-Undecaprenyl phosphate + Orthophosphate (R05627, EC 3.6.1.27). Catalysed by undecaprenyl-diphosphatase: bacA (MTY59_42900).
  UDP-N-acetyl-D-glucosamine + di-trans,poly-cis-Undecaprenyl phosphate => N-Acetyl-alpha-D-glucosaminyl-diphospho-ditrans,octacis-undecaprenol. UDP-N-acetyl-D-glucosamine + di-trans,poly-cis-Undecaprenyl phosphate <=> N-Acetyl-alpha-D-glucosaminyl-diphospho-ditrans,octacis-undecaprenol + UMP (R12859, EC 2.7.8.33). Catalysed by UDP-GlcNAc:undecaprenyl-phosphate/decaprenyl-phosphate GlcNAc-1-phosphate transferase: wecA (MTY59_32750).
